Propanoyl-CoA degradation in Prevotella aff. ruminicola Tc2-24

Class: Metabolic intermediate metabolism. Proteins placed by automatic annotation (unreviewed entries).

Sub-pathway: succinyl-CoA from propanoyl-CoA
Step 3 of 3: methylmalonyl-CoA mutase (EC 5.4.99.2). Genes: SAMN04487850_0739 (A0A1I0MK40)
  (R)-methylmalonyl-CoA = succinyl-CoA [RHEA:22888]
